A KEGG organism pathway
Organism: Pantoea rwandensis (Prokaryotes > Bacteria > Enterobacteria > Pantoea)
Derived from the reference map by orthology, which does not show that the pathway is active here.

Reactions:
* L-Leucine <=> 4-Methyl-2-oxopentanoate. L-Leucine + 2-Oxoglutarate <=> 4-Methyl-2-oxopentanoate + L-Glutamate (R01090, EC 2.6.1.42). Catalysed by branched-chain amino acid aminotransferase: LH22_03145.
* Enzyme N6-(dihydrolipoyl)lysine => Enzyme N6-(lipoyl)lysine. Enzyme N6-(dihydrolipoyl)lysine + NAD+ <=> Enzyme N6-(lipoyl)lysine + NADH + H+ (R07618, EC 1.8.1.4). Catalysed by dihydrolipoyl dehydrogenase: LH22_18755.
* 2-Methylbut-2-enoyl-CoA => (2S,3S)-3-Hydroxy-2-methylbutanoyl-CoA. (2S,3S)-3-Hydroxy-2-methylbutanoyl-CoA <=> 2-Methylbut-2-enoyl-CoA + H2O (R04204, EC 4.2.1.17). Catalysed by 3-hydroxyacyl-CoA dehydrogenase / enoyl-CoA hydratase / 3-hydroxybutyryl-CoA epimerase: fadJ (LH22_08690); 3-hydroxyacyl-CoA dehydrogenase / enoyl-CoA hydratase / 3-hydroxybutyryl-CoA epimerase / enoyl-CoA isomerase: fadB (LH22_01270).
* (2S,3S)-3-Hydroxy-2-methylbutanoyl-CoA <=> 2-Methylacetoacetyl-CoA. (2S,3S)-3-Hydroxy-2-methylbutanoyl-CoA + NAD+ <=> 2-Methylacetoacetyl-CoA + NADH + H+ (R04203, EC 1.1.1.35). Catalysed by 3-hydroxyacyl-CoA dehydrogenase / enoyl-CoA hydratase / 3-hydroxybutyryl-CoA epimerase: fadJ; 3-hydroxyacyl-CoA dehydrogenase / enoyl-CoA hydratase / 3-hydroxybutyryl-CoA epimerase / enoyl-CoA isomerase: fadB.
* 2-Methylacetoacetyl-CoA => Propanoyl-CoA + Acetyl-CoA. Propanoyl-CoA + Acetyl-CoA <=> CoA + 2-Methylacetoacetyl-CoA (R00927, EC 2.3.1.16). Catalysed by acetyl-CoA acyltransferase: fadA (LH22_01275), LH22_08685.
* Acetyl-CoA <=> Acetoacetyl-CoA. 2 Acetyl-CoA <=> CoA + Acetoacetyl-CoA (R00238, EC 2.3.1.16). Catalysed by acetyl-CoA acyltransferase: fadA, LH22_08685.
* 2-Methylprop-2-enoyl-CoA => (S)-3-Hydroxyisobutyryl-CoA. 2-Methylprop-2-enoyl-CoA + H2O <=> (S)-3-Hydroxyisobutyryl-CoA (R04224, EC 4.2.1.17). Catalysed by 3-hydroxyacyl-CoA dehydrogenase / enoyl-CoA hydratase / 3-hydroxybutyryl-CoA epimerase: fadJ; 3-hydroxyacyl-CoA dehydrogenase / enoyl-CoA hydratase / 3-hydroxybutyryl-CoA epimerase / enoyl-CoA isomerase: fadB.
* (S)-3-Hydroxyisobutyrate <=> (S)-Methylmalonate semialdehyde. (S)-3-Hydroxyisobutyrate + NAD+ <=> (S)-Methylmalonate semialdehyde + NADH + H+ (R05066, EC 1.1.1.31). Catalysed by 3-hydroxyisobutyrate dehydrogenase: LH22_00695, LH22_13390.
* (S)-Methylmalonate semialdehyde => Methylmalonate. (S)-Methylmalonate semialdehyde + NAD+ + H2O <=> Methylmalonate + NADH + H+ (R03869, EC 1.2.1.3). Catalysed by aldehyde dehydrogenase (NAD+): LH22_10250.
* 3-Methylcrotonyl-CoA <=> 3-Hydroxyisovaleryl-CoA. 3-Hydroxyisovaleryl-CoA <=> 3-Methylcrotonyl-CoA + H2O (R04137, EC 4.2.1.17). Catalysed by 3-hydroxyacyl-CoA dehydrogenase / enoyl-CoA hydratase / 3-hydroxybutyryl-CoA epimerase: fadJ; 3-hydroxyacyl-CoA dehydrogenase / enoyl-CoA hydratase / 3-hydroxybutyryl-CoA epimerase / enoyl-CoA isomerase: fadB.
* L-Valine <=> 3-Methyl-2-oxobutanoic acid. L-Valine + 2-Oxoglutarate <=> 3-Methyl-2-oxobutanoic acid + L-Glutamate (R01214, EC 2.6.1.42). Catalysed by branched-chain amino acid aminotransferase: LH22_03145.
* 2-Methyl-3-oxopropanoate => Propanoyl-CoA. 2-Methyl-3-oxopropanoate + CoA + NAD+ <=> Propanoyl-CoA + CO2 + NADH + H+ (R00922, EC 1.2.1.27). Catalysed by malonate-semialdehyde dehydrogenase (acetylating) / methylmalonate-semialdehyde dehydrogenase: LH22_03705.
* L-Isoleucine <=> (S)-3-Methyl-2-oxopentanoic acid. L-Isoleucine + 2-Oxoglutarate <=> (S)-3-Methyl-2-oxopentanoic acid + L-Glutamate (R02199, EC 2.6.1.42). Catalysed by branched-chain amino acid aminotransferase: LH22_03145.
* L-3-Aminoisobutanoate <=> (S)-Methylmalonate semialdehyde. L-3-Aminoisobutanoate + 2-Oxoglutarate <=> (S)-Methylmalonate semialdehyde + L-Glutamate (R04188, EC 2.6.1.22). Catalysed by 4-aminobutyrate aminotransferase / (S)-3-amino-2-methylpropionate transaminase / 5-aminovalerate transaminase: LH22_10300.

This pathway is Valine, leucine and isoleucine degradation - Pantoea rwandensis.
KEGG pathway kln00280
Class: Metabolism > Amino acid metabolism
